Chlorocyclohexane and chlorobenzene degradation - Chromobacterium violaceum
KEGG pathway cvi00361
Organism: Chromobacterium violaceum (Prokaryotes > Bacteria > Betaproteobacteria > Chromobacterium)
Projected from a reference pathway through KEGG orthologs, so not all of it need apply to this organism.
Class: Metabolism > Xenobiotics biodegradation and metabolism

## Reactions
* 2,5-Dichloro-carboxymethylenebut-2-en-4-olide => 2,5-Dichloro-4-oxohex-2-enedioate. 2,5-Dichloro-carboxymethylenebut-2-en-4-olide + H2O <=> 2,5-Dichloro-4-oxohex-2-enedioate (R06835, EC 3.1.1.45). Catalysed by carboxymethylenebutenolidase: CV_3204.
* Chloroacetic acid => Glycolate. Chloroacetic acid + H2O <=> Glycolate + Hydrochloric acid (R05287, EC 3.8.1.2). Catalysed by 2-haloacid dehalogenase: CV_0864.
* cis-2-Chloro-4-carboxymethylenebut-2-en-1,4-olide => 2-Chloromaleylacetate. cis-2-Chloro-4-carboxymethylenebut-2-en-1,4-olide + H2O <=> 2-Chloromaleylacetate (R05511, EC 3.1.1.45). Catalysed by carboxymethylenebutenolidase: CV_3204.
* trans-4-Carboxymethylenebut-2-en-4-olide => 2-Maleylacetate. trans-4-Carboxymethylenebut-2-en-4-olide + H2O <=> 2-Maleylacetate (R06838, EC 3.1.1.45). Catalysed by carboxymethylenebutenolidase: CV_3204.
* cis-4-Carboxymethylenebut-2-en-4-olide => 2-Maleylacetate. cis-4-Carboxymethylenebut-2-en-4-olide + H2O <=> 2-Maleylacetate (R03893, EC 3.1.1.45). Catalysed by carboxymethylenebutenolidase: CV_3204.
* Protoanemonin => cis-Acetylacrylate. Protoanemonin + H2O <=> cis-Acetylacrylate (R05510, EC 3.1.1.45). Catalysed by carboxymethylenebutenolidase: CV_3204.
* 2,3,5-Trichlorodienelactone => 2,3,5-Trichloromaleylacetate. 2,3,5-Trichlorodienelactone + H2O <=> 2,3,5-Trichloromaleylacetate (R09136, EC 3.1.1.45). Catalysed by carboxymethylenebutenolidase: CV_3204.
